Pathway: Carbapenem biosynthesis - Thalassoporum mexicanum
KEGG pathway pseu00332
Organism: Thalassoporum mexicanum (Prokaryotes > Bacteria > Cyanobacteriota > Thalassoporum)
Derived from the reference map by orthology, which does not show that the pathway is active here.
Class: Metabolism > Biosynthesis of other secondary metabolites

Carbapenems are broad-spectrum beta-lactam antibiotics, which are often considered as the antibiotics of last resort. A naturally occurring carbapenem, thienamycin, was first discovered in Streptomyces cattleya. This diagram shows how a simple carbapenem, carbapenem-3-carboxylate, is synthesized from malonyl-CoA and pyrroline-5-carboxylate. For structurally complex carbapenems, such as thienamycin, olivanic acid, epi-thienamycin and carbapenems of the OA-6129 group, uncertainty remains about the mechanism and timing for the inversion of the C-5 carbapenam bridgehead, the desaturation of the C-2/C-3 bond and the attachment of the C-2 and C-6 side chains.

[Reactions]
  L-Glutamate => L-Glutamyl 5-phosphate. ATP + L-Glutamate <=> ADP + L-Glutamyl 5-phosphate (R00239, EC 2.7.2.11). Catalysed by glutamate 5-kinase: Pse7367_3175.
  L-Glutamyl 5-phosphate => L-Glutamate 5-semialdehyde. L-Glutamate 5-semialdehyde + Orthophosphate + NADP+ <=> L-Glutamyl 5-phosphate + NADPH + H+ (R03313, EC 1.2.1.41). Catalysed by glutamate-5-semialdehyde dehydrogenase: Pse7367_2213, Pse7367_2405.

[Compounds on the reference map, across all species]
CoA; L-Glutamate; Malonyl-CoA; L-Cysteine; L-Proline; Pantetheine; Pantetheine 4'-phosphate; L-Glutamate 5-semialdehyde; L-Glutamyl 5-phosphate; (S)-1-Pyrroline-5-carboxylate; Thienamycin; (5R)-Carbapen-2-em-3-carboxylate; Epithienamycin E; (2S,5S)-trans-Carboxymethylproline; (3S,5S)-Carbapenam-3-carboxylic acid; 8-Dehydroxythienamycin; Northienamycin; OA-6129 B1; OA-6129 B2; N-Acetylthienamycin; Epithienamycin F; OA-6129 A; OA-6129 C; MM 4550; Deacetylepithienamycin F; C20817; C20818; C20819; 2,3-Dihydrothienamycin; C20821; C20822; C20823

[Related pathways]
  Arginine and proline metabolism
